Peptidoglycan biosynthesis in Camellia sinensis

Class: Cell wall biogenesis. Proteins placed by automatic annotation (unreviewed entries).

Member: UDP-N-acetylmuramate dehydrogenase (EC 1.3.1.98). Genes: HYC85_005654 (A0A7J7I0H7)
  UDP-N-acetyl-alpha-D-muramate + NADP(+) = UDP-N-acetyl-3-O-(1-carboxyvinyl)-alpha-D-glucosamine + NADPH + H(+) [RHEA:12248]
Member: UDP-N-acetylmuramate--L-alanine ligase (EC 6.3.2.8). Genes: HYC85_001241 (A0A7J7I4T6)
  UDP-N-acetyl-alpha-D-muramate + L-alanine + ATP = UDP-N-acetyl-alpha-D-muramoyl-L-alanine + ADP + phosphate + H(+) [RHEA:23372]
